Carbohydrate-active enzymes of one genome, by CAZy family (locus or protein name [GenBank protein]).
Glycoside Hydrolases (GH) in 22 proteins; GlycosylTransferases (GT) in 32 proteins; Carbohydrate Esterases (CE) in 3 proteins; Carbohydrate-Binding Modules (CBM) in 2 proteins

GH3 (1): CUC12_00850 [AVM29968.1]
GH23 (4): CUC12_04010 [AVM30504.1]; CUC12_10640 [AVM31858.1]; CUC12_07655 [AVM31130.1]; CUC12_03655 [AVM30446.1]
GH25 (2): CUC12_13215 [AVM32256.1]; CUC12_03675 [AVM30450.1]
GH26 (1): CUC12_13510 (fragment) [AVM32307.1]
GH73 (1): CUC12_08615 [AVM31289.1]
GH102 (1): CUC12_06755 [AVM30967.1]
GH103 (4): CUC12_05505 [AVM30755.1]; CUC12_11325 [AVM31928.1]; CUC12_07470 [AVM31095.1]; CUC12_03680 [AVM30451.1]
GH108 (2): CUC12_00730 [AVM29946.1]; CUC12_01390 [AVM30059.1]
GH140 (1): CUC12_12965 [AVM32215.1]
GHnc (3): CUC12_02515 [AVM30248.1]; CUC12_16480 [AVM32799.1]; CUC12_11320 [AVM31927.1]
GT2 (6): CUC12_12925 [AVM32208.1]; CUC12_11630 [AVM31981.1]; CUC12_12945 [AVM32212.1]; CUC12_08975 [AVM31347.1]; CUC12_11495 [AVM31958.1]; CUC12_01130 [AVM30017.1]
GT4 (9): CUC12_12890 [AVM32201.1]; CUC12_12955 [AVM32214.1]; CUC12_10105 [AVM31548.1]; CUC12_10155 [AVM31555.1]; CUC12_12895 [AVM32202.1]; CUC12_01380 [AVM30057.1]; CUC12_00355 (fragment) [AVM29878.1]; CUC12_12900 [AVM32203.1]; CUC12_03960 [AVM30497.1]
GT19 (1): CUC12_02265 [AVM30205.1]
GT25 (2): CUC12_04455 [AVM31766.1]; CUC12_09095 [AVM31369.1]
GT25+GT121 (1): CUC12_10520 [AVM31619.1]
GT26 (1): CUC12_11485 [AVM31957.1]
GT28 (1): CUC12_03600 (MurG) [AVM30437.1]
GT30 (1): CUC12_12005 [AVM32049.1]
GT32 (1): CUC12_02085 [AVM30171.1]
GT51 (4): CUC12_05275 [AVM30718.1]; CUC12_10385 [AVM31594.1]; CUC12_07910 [AVM31169.1]; CUC12_01040 [AVM30001.1]
GT84+GH189+GH94 (1): CUC12_07880 [AVM31164.1]
GT119 (1): CUC12_03605 (FtsW) [AVM30438.1]
GTnc (2): CUC12_01375 [AVM30056.1]; CUC12_09420 [AVM31425.1]
CE4 (1): CUC12_09230 [AVM31390.1]
CE9 (1): CUC12_15285 (NagA) [AVM32593.1]
CE11 (1): CUC12_03565 [AVM30430.1]
CBM50 (2): CUC12_09665 [AVM31469.1]; CUC12_00900 [AVM29977.1]

Name of this entry: Brucella melitensis Rev.1 (passage 101).